# O-Antigen nucleotide sugar biosynthesis - Lacipirellula limnantheis
KEGG pathway llh00541
Organism: Lacipirellula limnantheis (Prokaryotes > Bacteria > Planctomycetota > Lacipirellula)
Genes are placed on KEGG's reference pathway by orthology. The organism may not use every step.
Class: Metabolism > Glycan biosynthesis and metabolism

CMP-KDO biosynthesis, ribulose-5P => CMP-KDO (module M00063, complete in this genome)
1) D-Ribulose 5-phosphate <=> D-Arabinose 5-phosphate. D-Arabinose 5-phosphate <=> D-Ribulose 5-phosphate (R01530, EC 5.3.1.13). Catalysed by arabinose-5-phosphate isomerase: kdsD (I41_55360).
2) D-Arabinose 5-phosphate => 3-Deoxy-D-manno-octulosonate 8-phosphate. 3-Deoxy-D-manno-octulosonate 8-phosphate + Orthophosphate <=> Phosphoenolpyruvate + D-Arabinose 5-phosphate + H2O (R03254, EC 2.5.1.55). Catalysed by 2-dehydro-3-deoxyphosphooctonate aldolase (KDO 8-P synthase): kdsA (I41_43400).
3) 3-Deoxy-D-manno-octulosonate 8-phosphate => 3-Deoxy-D-manno-octulosonate. 3-Deoxy-D-manno-octulosonate 8-phosphate + H2O <=> 3-Deoxy-D-manno-octulosonate + Orthophosphate (R03350, EC 3.1.3.45). Catalysed by 3-deoxy-D-manno-octulosonate 8-phosphate phosphatase (KDO 8-P phosphatase): kdsC (I41_55350).
4) 3-Deoxy-D-manno-octulosonate => CMP-3-deoxy-D-manno-octulosonate. CTP + 3-Deoxy-D-manno-octulosonate <=> Diphosphate + CMP-3-deoxy-D-manno-octulosonate (R03351, EC 2.7.7.38). Catalysed by 3-deoxy-manno-octulosonate cytidylyltransferase (CMP-KDO synthetase): kpsU (I41_14170).

GDP-L-Fuc biosynthesis, GDP-Man => GDP-L-Fuc (module M01016, complete in this genome)
1) GDP-mannose => GDP-4-dehydro-6-deoxy-D-mannose. GDP-mannose <=> GDP-4-dehydro-6-deoxy-D-mannose + H2O (R00888, EC 4.2.1.47). Catalysed by GDPmannose 4,6-dehydratase: gmd (I41_11090).
2) GDP-4-dehydro-6-deoxy-D-mannose => GDP-L-fucose. GDP-L-fucose + NADP+ <=> GDP-4-dehydro-6-deoxy-D-mannose + NADPH + H+ (R05692, EC 1.1.1.271). Catalysed by GDP-L-fucose synthase: fcl (I41_11100).

dTDP-L-Rha biosynthesis, Glc-1P => dTDP-L-Rha (module M00793, partly present)
1) D-Glucose 1-phosphate => dTDP-glucose. dTTP + D-Glucose 1-phosphate <=> Diphosphate + dTDP-glucose (R02328, EC 2.7.7.24). Catalysed by glucose-1-phosphate thymidylyltransferase: rmlA (I41_36030).
2) dTDP-glucose => dTDP-4-oxo-6-deoxy-D-glucose. dTDP-glucose <=> dTDP-4-oxo-6-deoxy-D-glucose + H2O (R06513, EC 4.2.1.46). Catalysed by dTDP-glucose 4,6-dehydratase: rffG (I41_36020).
3) dTDP-4-oxo-6-deoxy-D-glucose => dTDP-4-dehydro-beta-L-rhamnose. Reaction R06514. No gene is listed for this step.
4) dTDP-4-dehydro-beta-L-rhamnose => dTDP-L-rhamnose. dTDP-L-rhamnose + NADP+ <=> dTDP-4-dehydro-beta-L-rhamnose + NADPH + H+ (R02777, EC 1.1.1.133). Catalysed by dTDP-4-dehydrorhamnose reductase: rmlD (I41_14180).

UDP-GalNAcA biosynthesis, UDP-GlcNAc => UDP-GalNAcA (module M01036, partly present)
1) UDP-N-acetyl-alpha-D-glucosamine => UDP-N-acetyl-2-amino-2-deoxy-D-glucuronate. UDP-N-acetyl-alpha-D-glucosamine + 2 NAD+ + H2O <=> UDP-N-acetyl-2-amino-2-deoxy-D-glucuronate + 2 NADH + 2 H+ (R00421, EC 1.1.1.136). Catalysed by UDP-N-acetyl-D-glucosamine dehydrogenase: wbpA (I41_25430).
2) UDP-N-acetyl-2-amino-2-deoxy-D-glucuronate <=> UDP-N-acetyl-D-galactosaminuronic acid (R08706, EC 5.1.3.45). Catalysed by UDP-N-acetylglucosamine/UDP-N-acetyl-alpha-D-glucosaminouronate 4-epimerase: I41_25440, I41_34020.
3) From the substrate of step 1: UDP-N-acetyl-alpha-D-glucosamine <=> UDP-N-acetyl-D-galactosamine (R00418, EC 5.1.3.7). Catalysed by UDP-N-acetylglucosamine/UDP-N-acetyl-alpha-D-glucosaminouronate 4-epimerase: I41_25440, I41_34020.
4) UDP-N-acetyl-D-galactosamine => UDP-N-acetyl-D-galactosaminuronic acid. Reaction R06894. No gene is listed for this step.

Further reactions
- UDP-glucose => UDP-glucuronate. UDP-glucose + H2O + 2 NAD+ <=> UDP-glucuronate + 2 NADH + 2 H+ (R00286, EC 1.1.1.22). Catalysed by UDPglucose 6-dehydrogenase: tuaD (I41_02000).
- UDP-N-acetyl-2-amino-2-deoxy-D-glucuronate => UDP-2-acetamido-2-deoxy-alpha-D-ribo-hex-3-uluronate. UDP-N-acetyl-2-amino-2-deoxy-D-glucuronate + NAD+ <=> UDP-2-acetamido-2-deoxy-alpha-D-ribo-hex-3-uluronate + NADH + H+ (R10140, EC 1.1.1.335). Catalysed by UDP-N-acetyl-2-amino-2-deoxyglucuronate dehydrogenase: gfo_2 (I41_20060).
- UDP-N-acetyl-alpha-D-glucosamine <=> UDP-N-acetyl-D-mannosamine (R00420, EC 5.1.3.14). Catalysed by UDP-N-acetylglucosamine 2-epimerase (non-hydrolysing): wecB_1 (I41_11190), mnaA (I41_25330), wecB_2 (I41_26380).
- D-Mannose 1-phosphate <=> GDP-mannose. GTP + D-Mannose 1-phosphate <=> Diphosphate + GDP-mannose (R00885, EC 2.7.7.13). Catalysed by mannose-1-phosphate guanylyltransferase: manC (I41_45510).
- N-Acetyl-alpha-D-glucosamine 1-phosphate => UDP-N-acetyl-alpha-D-glucosamine. UTP + N-Acetyl-alpha-D-glucosamine 1-phosphate <=> Diphosphate + UDP-N-acetyl-alpha-D-glucosamine (R00416, EC 2.7.7.23). Catalysed by UDP-N-acetylglucosamine/UDP-N-acetylgalactosamine diphosphorylase: I41_45650; UDP-N-acetylglucosamine pyrophosphorylase: glmU (I41_13380).

Modules complete in this genome
- CMP-KDO biosynthesis, ribulose-5P => CMP-KDO (M00063)
- GDP-L-Fuc biosynthesis, GDP-Man => GDP-L-Fuc (M01016)
